PpGpp biosynthesis in Actinoplanes regularis

Class: Purine metabolism. Proteins placed by automatic annotation (unreviewed entries).

Sub-pathway: ppGpp from GTP
Step 1 of 2: GTP diphosphokinase (EC 2.7.6.5). Genes: SAMN06264365_115160 (A0A239EGU3)
  GTP + ATP = guanosine 3'-diphosphate 5'-triphosphate + AMP [RHEA:22088]
